Metabolic network rhea_LEPIN of Leptospira interrogans serogroup Icterohaemorrhagiae serovar Lai (strain 56601): one group of reactions.

- nicotinate-nucleotide--dimethylbenzimidazole phosphoribosyltransferase: nicotinate beta-D-ribonucleotide + 5,6-dimethylbenzimidazole <=> alpha-ribazole 5'-phosphate + H(+) + nicotinate [generic compartment 1]. Genes: LA_4204
- purine-nucleoside phosphorylase: alpha-D-ribose 1-phosphate + hypoxanthine <=> inosine + phosphate [generic compartment 1]. Genes: LA_0973
- purine-nucleoside phosphorylase: alpha-D-ribose 1-phosphate + adenine <=> adenosine + phosphate [generic compartment 1]. Genes: LA_0973
- purine-nucleoside phosphorylase: alpha-D-ribose 1-phosphate + guanine <=> guanosine + phosphate [generic compartment 1]. Genes: LA_0973
- ATP phosphoribosyltransferase: diphosphate + 1-(5-phospho-beta-D-ribosyl)-ATP <=> 5-phospho-alpha-D-ribose 1-diphosphate + ATP [generic compartment 1]. Genes: LA_1262
- purine-nucleoside phosphorylase: alpha-D-ribose 1-phosphate + a purine nucleobase <=> a purine D-ribonucleoside + phosphate [generic compartment 1]. Genes: LA_0973
- tRNA-guanosine(34) preQ1 transglycosylase: guanosine(34) in tRNA + 7-aminomethyl-7-carbaguanine <=> 7-aminomethyl-7-carbaguanosine(34) in tRNA + guanine [generic compartment 1]. Genes: LA_3095
- S-methyl-5'-thioadenosine phosphorylase: S-methyl-5'-thioadenosine + phosphate <=> 5-(methylsulfanyl)-alpha-D-ribose 1-phosphate + adenine [generic compartment 1]. Genes: LA_4248
- purine-nucleoside phosphorylase: alpha-D-ribose 1-phosphate + xanthine <=> xanthosine + phosphate [generic compartment 1]. Genes: LA_0973
- pyrimidine-nucleoside phosphorylase: alpha-D-ribose 1-phosphate + cytosine <=> cytidine + phosphate [generic compartment 1]. Genes: LA_0973
- adenine phosphoribosyltransferase: diphosphate + AMP <=> 5-phospho-alpha-D-ribose 1-diphosphate + adenine [generic compartment 1]. Genes: LB_176
- anthranilate phosphoribosyltransferase: diphosphate + N-(5-phospho-beta-D-ribosyl)anthranilate <=> 5-phospho-alpha-D-ribose 1-diphosphate + anthranilate [generic compartment 1]. Genes: LA_1140
- pyrimidine-nucleoside phosphorylase: uridine + phosphate <=> alpha-D-ribose 1-phosphate + uracil [generic compartment 1]. Genes: LA_0973
- pyrimidine-nucleoside phosphorylase: 2-deoxy-alpha-D-ribose 1-phosphate + thymine <=> thymidine + phosphate [generic compartment 1]. Genes: LA_0973
- undecaprenyldiphospho-muramoylpentapeptide beta-N-acetylglucosaminyltransferase: UDP + di-trans,octa-cis-undecaprenyl diphospho-[N-acetyl-alpha-D-glucosaminyl-(1->4)]-N-acetyl-alpha-D-muramoyl-L-alanyl-D-glutamyl-meso-2,6-diaminopimeloyl-D-alanyl-D-alanine + H(+) <=> UDP-N-acetyl-alpha-D-glucosamine + di-trans,octa-cis-undecaprenyl diphospho-N-acetyl-alpha-D-muramoyl-L-alanyl-D-glutamyl-meso-2,6-diaminopimeloyl-D-alanyl-D-alanine [generic compartment 1]. Genes: LA_2050

Group: Transferases: glycosyltransferases (EC 2.4)
